A KEGG organism pathway
Organism: Campylobacter novaezeelandiae (Prokaryotes > Bacteria > Campylobacterota > Campylobacter)
The steps and any description are KEGG's general ones. This genome's genes are matched to them by orthology.
Only part of this genome's gene assignments is listed here.

Genes:
- ligA (CNZW441b_0858): DNA ligase, NAD-dependent [K01972; EC 6.5.1.2]
- dnaB (CNZW441b_0813): replicative DNA helicase [K02314; EC 5.6.2.3]
- dnaG (CNZW441b_0446): DNA primase [K02316; EC 2.7.7.101]
- dnaE (CNZW441b_0670): DNA polymerase III, alpha subunit [K02337; EC 2.7.7.7]
- dnaN (CNZW441b_0002): DNA polymerase III, beta subunit [K02338; EC 2.7.7.7]
- holA (CNZW441b_0889): DNA polymerase III, delta subunit [K02340; EC 2.7.7.7]
- holB (CNZW441b_0860): DNA polymerase III, delta prime subunit [K02341; EC 2.7.7.7]
- dnaQ (CNZW441b_0488): DNA polymerase III, epsilon subunit [K02342; EC 2.7.7.7]
- dnaX (CNZW441b_1017): DNA polymerase III, gamma and tau subunits [K02343; EC 2.7.7.7]
- rnhA (CNZW441b_0448): ribonuclease HI [K03469; EC 3.1.26.4]
- rnhB (CNZW441b_0028): ribonuclease HII [K03470; EC 3.1.26.4]

The pathway described above: DNA replication - Campylobacter novaezeelandiae
KEGG pathway cnv03030
Class: Genetic Information Processing > Replication and repair

A complex network of interacting proteins and enzymes is required for DNA replication. Generally, DNA replication follows a multistep enzymatic pathway. At the DNA replication fork, a DNA helicase (DnaB or MCM complex) precedes the DNA synthetic machinery and unwinds the duplex parental DNA in cooperation with the SSB or RPA. On the leading strand, replication occurs continuously in a 5 to 3 direction, whereas on the lagging strand, DNA replication occurs discontinuously by synthesis and joining of short Okazaki fragments. In prokaryotes, the leading strand replication apparatus consists of a DNA polymerase (pol III core), a sliding clamp (beta), and a clamp loader (gamma delta complex). The DNA primase (DnaG) is needed to form RNA primers. Normally, during replication of the lagging-strand DNA template, an RNA primer is removed either by an RNase H or by the 5 to 3 exonuclease activity of DNA pol I, and the DNA ligase joins the Okazaki fragments. In eukaryotes, three DNA polymerases (alpha, delta, and epsilon) have been identified. DNA primase forms a permanent complex with DNA polymerase alpha. PCNA and RFC function as a clamp and a clamp loader. FEN 1 and RNase H1 remove the RNA from the Okazaki fragments and DNA ligase I joins the DNA.
